One subsystem of Path2Models BMID000000140283, a genome-scale metabolic model of Listeria ivanovii (strain ATCC BAA-678 / PAM 55): 4 reactions and 5 genes.
The model assigns no subsystems; reactions are grouped by the KEGG pathway of their KEGG reaction, so a group may be only a fragment of its pathway. Arrows are two-way because the pipeline did not curate directions.

reaction | equation | compartment | EC | gene rule | PMID
(R)-Pantoate:beta-alanine ligase (AMP-forming) | H(+) + diphosphate(3-) + AMP + (R)-pantothenate ⇌ beta-alanine zwitterion + ATP + (R)-pantoate | intracellular | 6.3.2.1 | LIV_1881 | -
L-aspartate 1-carboxy-lyase (beta-alanine-forming) | H(+) + L-aspartate(1-) ⇌ CO(2) + beta-alanine zwitterion | intracellular | 4.1.1.11, 4.1.1.15 | LIV_2275 or LIV_2340 or LIV_1880 | -
3-Oxopropanoate:NAD+ oxidoreductase (decarboxylating, CoA-acetylating) | CoA + 3-oxopropanoate + NAD(+) ⇌ NADH(2-) + CO(2) + acetyl-CoA(4-) | intracellular | 1.2.1.-, 1.2.1.18, 1.2.1.27 | LIV_0309 | -
3-Oxopropanoate:NADP+ oxidoreductase (decarboxylating, CoA-acetylating) | CO(2) + acetyl-CoA(4-) + NADPH ⇌ CoA + 3-oxopropanoate + NADP(+) | intracellular | 1.2.1.-, 1.2.1.18 | LIV_0309 | -

Genes: LIV_0309, LIV_1881, LIV_2275, LIV_2340, LIV_1880

Subsystem: beta-Alanine metabolism